A KEGG organism pathway
Organism: Geobacillus thermoleovorans KCTC 3570 (Prokaryotes > Bacteria > Bacilli > Geobacillus)
Derived from the reference map by orthology, which does not show that the pathway is active here.

Reactions:
- Cyclohexane-1-carboxylate => trans-4-Hydroxycyclohexanecarboxylate. Cyclohexane-1-carboxylate + 2 Reduced ferredoxin + Oxygen + 2 H+ <=> trans-4-Hydroxycyclohexanecarboxylate + 2 Oxidized ferredoxin + H2O (R13327, EC 1.14.15.40). Catalysed by ferredoxin, 2Fe-2S: GT3570_04420.
- 2-Hydroxymuconate <=> gamma-Oxalocrotonate (R03966, EC 5.3.2.6). Catalysed by 4-oxalocrotonate tautomerase: GT3570_16740.
- 3-Oxoadipyl-CoA => Succinyl-CoA + Acetyl-CoA. Succinyl-CoA + Acetyl-CoA <=> CoA + 3-Oxoadipyl-CoA (R00829, EC 2.3.1.16). Catalysed by acetyl-CoA acyltransferase: GT3570_13585, GT3570_14680, GT3570_06255.
- 3-Hydroxypimeloyl-CoA => 3-Oxopimeloyl-CoA. 3-Hydroxypimeloyl-CoA + NAD+ <=> 3-Oxopimeloyl-CoA + NADH + H+ (R05305, EC 1.1.1.35). Catalysed by 3-hydroxyacyl-CoA dehydrogenase: GT3570_14685.
- 3-Oxopimeloyl-CoA => Glutaryl-CoA. 3-Oxopimeloyl-CoA + CoA <=> Glutaryl-CoA + Acetyl-CoA (R05586, EC 2.3.1.16). Catalysed by acetyl-CoA acyltransferase: GT3570_13585, GT3570_14680, GT3570_06255.
- Crotonoyl-CoA => (S)-3-Hydroxybutanoyl-CoA. (S)-3-Hydroxybutanoyl-CoA <=> Crotonoyl-CoA + H2O (R03026, EC 4.2.1.17). Catalysed by enoyl-CoA hydratase: GT3570_09515; enoyl-CoA hydratase: GT3570_13170.
- (S)-3-Hydroxybutanoyl-CoA => Acetoacetyl-CoA. (S)-3-Hydroxybutanoyl-CoA + NADP+ <=> Acetoacetyl-CoA + NADPH + H+ (R01976, EC 1.1.1.157). Catalysed by 3-hydroxybutyryl-CoA dehydrogenase: GT3570_06250, GT3570_09500, GT3570_16675.
- Acetoacetyl-CoA => Acetyl-CoA. 2 Acetyl-CoA <=> CoA + Acetoacetyl-CoA (R00238, EC 2.3.1.16, 2.3.1.9). Catalysed by acetyl-CoA C-acetyltransferase: GT3570_07990, GT3570_16680; acetyl-CoA acyltransferase: GT3570_13585, GT3570_14680, GT3570_06255.
- Glutaryl-CoA => Glutaconyl-1-CoA. Glutaryl-CoA + Acceptor <=> Glutaconyl-1-CoA + Reduced acceptor (R05579, EC 1.3.99.32). Catalysed by glutaryl-CoA dehydrogenase (non-decarboxylating): GT3570_02200.

Compounds on the reference map, across all species:
Pyruvate; Acetyl-CoA; Oxaloacetate; Acetaldehyde; Catechol; Succinyl-CoA; Phenol; 4-Hydroxybenzoate; Benzoate; 2,3-Dihydroxybenzoate; 3,4-Dihydroxybenzoate; Acetoacetyl-CoA; Benzoyl-CoA; Glutaryl-CoA; Hydroquinone; 3-Hydroxybenzoate; 2-Hydroxy-2,4-pentadienoate; 2,5-Dihydroxybenzoate; 2-Hydroxymuconate semialdehyde; 3-Oxoadipate; Crotonoyl-CoA; Pimeloyl-CoA; (S)-3-Hydroxybutanoyl-CoA; 3-Carboxy-cis,cis-muconate; 2-Carboxy-2,5-dihydro-5-oxofuran-2-acetate; Benzene; Resorcinol; 2-Maleylacetate; 3-Oxoadipyl-CoA; Glutaconyl-1-CoA; cis,cis-Muconate; 2-Hydroxymuconate; 4-Methoxybenzoate; Benzene-1,2,4-triol; 4-Hydroxybenzoyl-CoA; gamma-Oxalocrotonate; 2-Oxo-2,3-dihydrofuran-5-acetate; 4-Hydroxy-2-oxopentanoate; 2-Pyrone-4,6-dicarboxylate; 3-Hydroxy-cis,cis-muconate; cis-1,2-Dihydrobenzene-1,2-diol; 4-Carboxy-4-hydroxy-2-oxoadipate; (1E,3E)-4-Hydroxybuta-1,3-diene-1,2,4-tricarboxylate; (1E)-4-Oxobut-1-ene-1,2,4-tricarboxylate; 3-Carboxy-2-hydroxymuconate semialdehyde; 4-Carboxy-2-hydroxymuconate semialdehyde; 3-Carboxy-2,5-dihydro-5-oxofuran-2-acetate; 2-Hydroxy-2-hydropyrone-4,6-dicarboxylate; Parapyruvate; 4-Methylene-2-oxoglutarate; (1R,6S)-1,6-Dihydroxycyclohexa-2,4-diene-1-carboxylate; Cyclohexa-1,5-diene-1-carbonyl-CoA; 2-Aminobenzenesulfonate; 3-Sulfocatechol; 3-Hydroxypimeloyl-CoA; 3-Oxopimeloyl-CoA; 6-Carboxyhex-2-enoyl-CoA; 6-Hydroxycyclohex-1-ene-1-carbonyl-CoA; Cyclohexa-2,5-diene-1-carbonyl-CoA; Cyclohexa-1,4-diene-1-carbonyl-CoA; Cyclohex-1-ene-1-carbonyl-CoA; 2-Hydroxycyclohexane-1-carbonyl-CoA; 2-Oxocyclohexane-1-carbonyl-CoA; 6-Oxocyclohex-1-ene-1-carbonyl-CoA; Cyclohexane-1-carboxylate; Cyclohexane-1-carbonyl-CoA; 5-Carboxy-2-pentenoyl-CoA; (S)-5-Oxo-2,5-dihydrofuran-2-acetate; 3,4-Didehydroadipyl-CoA; 3,4-Didehydroadipyl-CoA semialdehyde; 2,3-Epoxy-2,3-dihydrobenzoyl-CoA; 2,6-Dihydroxybenzoate

The pathway described above: Benzoate degradation - Geobacillus thermoleovorans KCTC 3570
KEGG pathway gtk00362
Class: Metabolism > Xenobiotics biodegradation and metabolism

Related pathways:
- Glycolysis / Gluconeogenesis; Citrate cycle (TCA cycle); Tyrosine metabolism; Phenylalanine metabolism; Aminobenzoate degradation; Folate biosynthesis
